# Vesicle trafficking > post-Golgi trafficking > target membrane fusion > membrane fusion complexes

Organism: Schrenkiella parvula
Source: MapMan bin assignment (PLAZA 5.0)

Vesicle trafficking > post-Golgi trafficking > target membrane fusion > membrane fusion complexes > Qa-type SNARE components (19):
- Sp6g27300
- Sp1g07220
- Sp3g31680
- Sp3g10050
- Sp1g38390
- Sp3g02780
- Sp1g09910
- Sp6g34870
- Sp6g02080
- Sp2g11660
- Sp6g37140
- Sp2g21070
- Sp2g03190
- Sp6g03360
- Sp3g04590
- Sp7g16380
- Sp5g09890
- Sp1g27970
- Sp3g22160

Vesicle trafficking > post-Golgi trafficking > target membrane fusion > membrane fusion complexes > Qb-type SNARE components (12):
Sp1g14180, Sp1g22140, Sp1g35200, Sp2g17740, Sp3g15610, Sp3g22120, Sp4g17410, Sp4g19200, Sp4g27250, Sp5g24520, Sp7g02450, SpUn0031_0070

Vesicle trafficking > post-Golgi trafficking > target membrane fusion > membrane fusion complexes > Qbc-type SNARE components (3):
Sp1g12070, Sp2g24440, Sp6g35070

Vesicle trafficking > post-Golgi trafficking > target membrane fusion > membrane fusion complexes > Qc-type SNARE components (9):
Sp5g04550, Sp5g01950, Sp1g25000, Sp1g24750, Sp5g34650, Sp3g08090, Sp7g12540, Sp5g16030, Sp1g14450

Vesicle trafficking > post-Golgi trafficking > target membrane fusion > membrane fusion complexes > R-type SNARE longin components (11):
- Sp6g19730
- Sp4g15000
- Sp6g22880
- Sp6g32360
- Sp1g10510
- Sp1g03580
- Sp4g15440
- Sp1g03590
- Sp7g14140
- Sp7g29940
- Sp5g08090

Vesicle trafficking > post-Golgi trafficking > target membrane fusion > membrane fusion complexes > non-SNARE-type phytolongin (3):
Sp1g28920 Sp6g07230 Sp6g15150

Identifier: 22.3.5.1
Parent bin: Vesicle trafficking > post-Golgi trafficking > target membrane fusion
Child terms with annotated genes: Vesicle trafficking > post-Golgi trafficking > target membrane fusion > membrane fusion complexes > Qa-type SNARE components (19); Vesicle trafficking > post-Golgi trafficking > target membrane fusion > membrane fusion complexes > Qb-type SNARE components (12); Vesicle trafficking > post-Golgi trafficking > target membrane fusion > membrane fusion complexes > Qbc-type SNARE components (3); Vesicle trafficking > post-Golgi trafficking > target membrane fusion > membrane fusion complexes > Qc-type SNARE components (9); Vesicle trafficking > post-Golgi trafficking > target membrane fusion > membrane fusion complexes > R-type SNARE longin components (11); Vesicle trafficking > post-Golgi trafficking > target membrane fusion > membrane fusion complexes > non-SNARE-type phytolongin (3)
